DTDP-L-rhamnose biosynthesis in Buttiauxella noackiae ATCC 51607

Class: Carbohydrate biosynthesis. Proteins placed by automatic annotation (unreviewed entries).

Member: dTDP-4-dehydrorhamnose 3,5-epimerase (EC 5.1.3.13). Genes: M979_1983 (A0A1B7HPD1)
  dTDP-4-dehydro-6-deoxy-alpha-D-glucose = dTDP-4-dehydro-beta-L-rhamnose [RHEA:16969]
